Gluconeogenesis in Candidatus Trichorickettsia mobilis

Genome GCF_963422225.1 (Alphaproteobacteria); 2 of 6 orthologous groups present.

- PpsA, Phosphoenolpyruvate synthase/pyruvate phosphate dikinase (COG0574; EC 2.7.9.1;EC 2.7.9.2): R2I74_RS00270 (WP_316353059.1, 901 aa)
- SuhB, Archaeal fructose-1,6-bisphosphatase (COG0483; EC 3.1.3.11): R2I74_RS04000 (WP_316354093.1, 246 aa)
Not found in this genome: PckA (COG1866), PckG (COG1274), Fbp (COG0158), FbpC (COG3855)
